Organism: Paracoccus jeotgali. Proteins placed by automatic annotation (unreviewed entries).

Member: 3-deoxy-8-phosphooctulonate synthase (EC 2.5.1.55). Genes: kdsA (CYR75_08890, A0A2K9MFE7)
  D-arabinose 5-phosphate + phosphoenolpyruvate + H2O = 3-deoxy-alpha-D-manno-2-octulosonate-8-phosphate + phosphate [RHEA:14053]

Pathway: lipopolysaccharide biosynthesis (bacterial outer membrane biogenesis) in Paracoccus jeotgali.
